EMBL GEMs Roseivivax isoporae LMG 25204: Lipopolysaccharide Biosynthesis / Recycling
Organism: Roseivivax isoporae LMG 25204
15 reactions and 14 genes.
The model file names no subsystems; reactions are grouped by the subsystem or pathway that their identifiers have in BiGG, VMH, KEGG or MetaCyc, so a group may be only a fragment of its pathway.

1. 3-deoxy -D-manno-octulosonic -acid 8-phosphate synthase, EC 2.5.1.55
   D-Arabinose 5-phosphate + H2O + Phosphoenolpyruvate → 3-Deoxy-D-manno-octulosonate 8-phosphate + Phosphate  (cytosol)
   Genes: WP_043774441.1

2. 3-deoxy-manno-octulosonate-8-phosphatase, EC 3.1.3.45
   H2O + 3-Deoxy-D-manno-octulosonate 8-phosphate → 3-Deoxy-D-manno-2-octulosonate + Phosphate  (cytosol)

3. 3-deoxy-manno-octulosonate cytidylyltransferase, EC 2.7.7.38
   CTP + 3-Deoxy-D-manno-2-octulosonate → CMP-3-deoxy-D-manno-octulosonate + Diphosphate  (cytosol)
   Genes: WP_043774440.1

4. 3-deoxy-D-manno-octulosonic acid transferase, EC 2.4.99.12
   CMP-3-deoxy-D-manno-octulosonate + 2,3,2'3'-Tetrakis(beta-hydroxymyristoyl)-D-glucosaminyl-1,6-beta-D-glucosamine 1,4'-bisphosphate → CMP + H+ + KDO-lipid IV(A)  (cytosol)
   Genes: WP_043771680.1 or WP_043774217.1

5. 3-deoxy-D-manno-octulosonic acid transferase, EC 2.4.99.13
   CMP-3-deoxy-D-manno-octulosonate + KDO-lipid IV(A) → CMP + H+ + KDO(2)-lipid IV(A)  (cytosol)
   Genes: WP_043771680.1 or WP_043774217.1

6. Endotoxin Synthesis (lauroyl transferase), EC 2.3.1.241
   Dodecanoyl-ACP (n-C12:0ACP) + KDO(2)-lipid IV(A) → Acyl carrier protein + KDO(2)-lipid IV(A) with laurate  (cytosol)
   Genes: WP_043765639.1

7. UDP-N-acetylglucosamine acyltransferase, EC 2.3.1.129
   (R)-3-Hydroxytetradecanoyl-[acyl-carrier protein] + UDP-N-acetyl-D-glucosamine ⇌ Acyl carrier protein + UDP-3-O-(3-hydroxytetradecanoyl)-N-acetylglucosamine  (cytosol)
   Genes: WP_043765820.1 or (WP_043765677.1 and WP_043765820.1)

8. UDP-3-O-acetylglucosamine deacetylase, EC 3.5.1.108
   H2O + UDP-3-O-(3-hydroxytetradecanoyl)-N-acetylglucosamine → Acetate + UDP-3-O-(3-hydroxytetradecanoyl)-D-glucosamine  (cytosol)
   Genes: WP_043772265.1

9. UDP-3-O-(3-hydroxymyristoyl)glucosamine acyltransferase, EC 2.3.1.191
   (R)-3-Hydroxytetradecanoyl-[acyl-carrier protein] + UDP-3-O-(3-hydroxytetradecanoyl)-D-glucosamine → Acyl carrier protein + H+ + UDP-2,3-bis(3-hydroxytetradecanoyl)glucosamine  (cytosol)
   Genes: WP_043768227.1

10. Lipid A disaccaride synthase, EC 2.4.1.182
   2,3-Bis(3-hydroxytetradecanoyl)-beta-D-glucosaminyl 1-phosphate + UDP-2,3-bis(3-hydroxytetradecanoyl)glucosamine → H+ + Lipid A Disaccharide + UDP  (cytosol)
   Genes: WP_043765824.1

11. Tetraacyldisaccharide 4'kinase, EC 2.7.1.130
   ATP + Lipid A Disaccharide → ADP + H+ + 2,3,2'3'-Tetrakis(beta-hydroxymyristoyl)-D-glucosaminyl-1,6-beta-D-glucosamine 1,4'-bisphosphate  (cytosol)
   Genes: WP_043771685.1

12. UDP-sugar hydrolase, EC 3.6.1.54
   H2O + UDP-2,3-bis(3-hydroxytetradecanoyl)glucosamine → 2 H+ + 2,3-Bis(3-hydroxytetradecanoyl)-beta-D-glucosaminyl 1-phosphate + UMP  (cytosol)

13. Endotoxin Synthesis (myristoyl transferase), EC 2.3.1.243
   KDO(2)-lipid IV(A) with laurate + Myristoyl-ACP (n-C14:0ACP) → Acyl carrier protein + KDO(2)-lipid (A)  (cytosol)

14. Lipid A transport via ABC system (periplasm)
   ATP [cytosol] + H2O [cytosol] + KDO(2)-lipid (A) [cytosol] → ADP [cytosol] + H+ [cytosol] + Phosphate [cytosol] + KDO(2)-lipid (A) [periplasm]
   Genes: WP_043766844.1 or WP_043767326.1 or WP_051491955.1

15. Lipid A transport via vector (periplasm to extracellular)
   KDO(2)-lipid (A) [periplasm] → KDO(2)-lipid (A) [extracellular space]

Genes: WP_043765639.1, WP_043774440.1, WP_043774441.1, WP_043766844.1, WP_043767326.1, WP_051491955.1, WP_043765824.1, WP_043771680.1, WP_043774217.1, WP_043771685.1, WP_043768227.1, WP_043765820.1, WP_043765677.1, WP_043772265.1